Organism: Jaculus jaculus. Proteins placed by automatic annotation (unreviewed entries).

Member: phosphatidylinositol-4,5-bisphosphate 3-kinase (EC 2.7.1.153); phosphatidylinositol 3-kinase (EC 2.7.1.137). Genes: Pik3cd (A0A8C5KRA0)
  a 1,2-diacyl-sn-glycero-3-phospho-(1D-myo-inositol-4,5-bisphosphate) + ATP = a 1,2-diacyl-sn-glycero-3-phospho-(1D-myo-inositol-3,4,5-trisphosphate) + ADP + H(+) [RHEA:21292]
  a 1,2-diacyl-sn-glycero-3-phospho-(1D-myo-inositol) + ATP = a 1,2-diacyl-sn-glycero-3-phospho-(1D-myo-inositol-3-phosphate) + ADP + H(+) [RHEA:12709]
  1-octadecanoyl-2-(5Z,8Z,11Z,14Z)-eicosatetraenoyl-sn-glycero-3-phospho-1D-myo-inositol 4,5-bisphosphate + ATP = 1-octadecanoyl-2-(5Z,8Z,11Z,14Z-eicosatetraenoyl)-sn-glycero-3-phospho-(1D-myo-inositol 3,4,5-triphosphate) + ADP + H(+) [RHEA:43396]
Member: phosphatidylinositol-4,5-bisphosphate 3-kinase (EC 2.7.1.153); non-specific serine/threonine protein kinase (EC 2.7.11.1). Genes: Pik3cb (A0A8C5P598)
  a 1,2-diacyl-sn-glycero-3-phospho-(1D-myo-inositol-4,5-bisphosphate) + ATP = a 1,2-diacyl-sn-glycero-3-phospho-(1D-myo-inositol-3,4,5-trisphosphate) + ADP + H(+) [RHEA:21292]
  L-seryl-[protein] + ATP = O-phospho-L-seryl-[protein] + ADP + H(+) [RHEA:17989]
  1-octadecanoyl-2-(5Z,8Z,11Z,14Z)-eicosatetraenoyl-sn-glycero-3-phospho-1D-myo-inositol 4,5-bisphosphate + ATP = 1-octadecanoyl-2-(5Z,8Z,11Z,14Z-eicosatetraenoyl)-sn-glycero-3-phospho-(1D-myo-inositol 3,4,5-triphosphate) + ADP + H(+) [RHEA:43396]

Pathway: phosphatidylinositol phosphate biosynthesis (phospholipid metabolism) in Jaculus jaculus.
